Butanoate metabolism in Klebsiella michiganensis 10 5250
Subsystem of AGORA2 Klebsiella michiganensis 10 5250, a genome-scale metabolic model of Klebsiella michiganensis 10 5250, version 2.01. It holds 10 reactions and 14 genes.
Reactions are grouped by the subsystem they have in other AGORA2 strains.

reaction | equation | compartment | EC | gene rule | PMID
(S)-3-Hydroxybutanoyl-coa[c] 3-epimerase | (S)-3-hydroxybutanoyl-CoA(4-) ⇌ (R)-3-hydroxybutanoyl-CoA(4-) | cytoplasm | 5.1.2.3 | Klebsiella_michiganensis_10_5250__.RAST.CDS.3639 or Klebsiella_michiganensis_10_5250__.RAST.CDS.1867 | -
Acetyl-CoA:acetoacetyl-CoA transferase, reversible | Acetoacetyl-CoA + Acetate ⇌ Acetoacetate + Acetyl-CoA | cytoplasm | 2.8.3.8 | unknown gene and Klebsiella_michiganensis_10_5250__.RAST.CDS.2487 | -
acetoin dehydrogenase complex | (R)-Acetoin + CoA + NAD+ ⇌ Acetaldehyde + Acetyl-CoA + H+ + NADH | cytoplasm | 2.3.1.190 | unknown gene and Klebsiella_michiganensis_10_5250__.RAST.CDS.565 and Klebsiella_michiganensis_10_5250__.RAST.CDS.567 and Klebsiella_michiganensis_10_5250__.RAST.CDS.566 | -
Acetyl-CoA:butyrate-CoA transferase, reversible | Acetate + Butanoyl-CoA ⇌ Acetyl-CoA + Butyrate | cytoplasm | 2.8.3.8 | unknown gene and Klebsiella_michiganensis_10_5250__.RAST.CDS.2487 | -
acetolactate decarboxylase | (S)-2-Acetolactate + H+ → (R)-Acetoin + CO2 | cytoplasm | 4.1.1.5 | Klebsiella_michiganensis_10_5250__.RAST.CDS.105 | -
R R butanediol dehydrogenase | R R 2 3 Butanediol + NAD+ ⇌ (R)-Acetoin + H+ + NADH | cytoplasm | 1.1.1.4 | Klebsiella_michiganensis_10_5250__.RAST.CDS.103 | -
acyl-CoA dehydrogenase (butanoyl-CoA) | crotonoyl-CoA(4-) + H+ + NADH ⇌ Butanoyl-CoA + NAD+ | cytoplasm | 1.3.8.1 | Klebsiella_michiganensis_10_5250__.RAST.CDS.4442 or Klebsiella_michiganensis_10_5250__.RAST.CDS.80 | -
malate decarboxylating oxidoreductase (decarboxylating) | D-Malate + NAD+ → CO2 + NADH + Pyruvate | cytoplasm | 1.1.1.83 | Klebsiella_michiganensis_10_5250__.RAST.CDS.5477 and Klebsiella_michiganensis_10_5250__.RAST.CDS.5477 | -
(S,S)-Butane-2,3-diol:NAD+ oxidoreductase | (S,S)-2,3-Butanediol + NAD+ ⇌ (S)-Acetoin + H+ + NADH | cytoplasm | 1.1.1.76 | Klebsiella_michiganensis_10_5250__.RAST.CDS.2473 | -
succinate-semialdehyde dehydrogenase (NAD), reversible | H2O + NAD+ + Succinic semialdehyde ⇌ 2 H+ + NADH + Succinate | cytoplasm | 1.2.1.16, 1.2.1.24 | Klebsiella_michiganensis_10_5250__.RAST.CDS.370 or Klebsiella_michiganensis_10_5250__.RAST.CDS.4101 | -

Genes: Klebsiella_michiganensis_10_5250__.RAST.CDS.3639, Klebsiella_michiganensis_10_5250__.RAST.CDS.1867, Klebsiella_michiganensis_10_5250__.RAST.CDS.2487, Klebsiella_michiganensis_10_5250__.RAST.CDS.105, Klebsiella_michiganensis_10_5250__.RAST.CDS.4442, Klebsiella_michiganensis_10_5250__.RAST.CDS.80, Klebsiella_michiganensis_10_5250__.RAST.CDS.565, Klebsiella_michiganensis_10_5250__.RAST.CDS.567, Klebsiella_michiganensis_10_5250__.RAST.CDS.566, Klebsiella_michiganensis_10_5250__.RAST.CDS.103, Klebsiella_michiganensis_10_5250__.RAST.CDS.5477, Klebsiella_michiganensis_10_5250__.RAST.CDS.2473, Klebsiella_michiganensis_10_5250__.RAST.CDS.370, Klebsiella_michiganensis_10_5250__.RAST.CDS.4101